# Vesicle trafficking > post-Golgi trafficking > target membrane fusion > membrane fusion complexes > Qb-type SNARE components > VTI-group component

Organism: Amborella trichopoda
Source: MapMan bin assignment (PLAZA 5.0)

Genes assigned to this bin (5):
ATR0166G001, ATR0481G014, ATR0715G001, ATR0807G184, ATR1139G001

Identifier: 22.3.5.1.2.1
Parent bin: Vesicle trafficking > post-Golgi trafficking > target membrane fusion > membrane fusion complexes > Qb-type SNARE components
